AGORA2 Propionibacterium namnetense NTS 31307302: Alanine and aspartate metabolism
Organism: Propionibacterium namnetense NTS 31307302
6 reactions and 5 genes.
Reactions are grouped by the subsystem they have in other AGORA2 strains.

- L-alanine + Water + Nicotinamide adenine dinucleotide <=> proton + Nicotinamide adenine dinucleotide - reduced + Ammonium + Pyruvate in the cytoplasm. Alanine dehydrogenase (EC 1.4.1.1), encoded by A5483_RS10860.
- L-alanine <=> D-alanine in the cytoplasm. Alanine Racemase (EC 5.1.1.1), encoded by A5483_RS00065.
- 2 D-alanine + ATP => ADP + D-Alanyl-D-alanine + proton + hydrogenphosphate in the cytoplasm. D-alanine--D-alanine ligase (EC 6.3.2.4), no gene assigned.
- L-aspartate + ATP + L-citrulline => AMP + N(omega)-(L-Arginino)succinate + proton + Diphosphate in the cytoplasm. Argininosuccinate Synthase (EC 6.3.4.5), encoded by A5483_RS10525.
- N(omega)-(L-Arginino)succinate <=> L-arginine + Fumarate in the cytoplasm. Argininosuccinate Lyase (EC 4.3.2.1), encoded by A5483_RS06450.
- L-aspartate => Fumarate + Ammonium in the cytoplasm. L-aspartase (EC 4.3.1.1), encoded by A5483_RS04715.

Genes: A5483_RS10860, A5483_RS00065, A5483_RS06450, A5483_RS10525, A5483_RS04715